Histidine metabolism - Serinus canaria (common canary)
KEGG pathway scan00340
Organism: Serinus canaria (common canary) (Eukaryotes > Animals > Birds > Passeriformes)
Projected from a reference pathway through KEGG orthologs, so not all of it need apply to this organism.
Class: Metabolism > Amino acid metabolism

Histidine degradation, histidine => N-formiminoglutamate => glutamate (module M00045, complete in this genome)
Step 1: L-Histidine => Urocanate. L-Histidine <=> Urocanate + Ammonia (R01168, EC 4.3.1.3). Catalysed by histidine ammonia-lyase: HAL (103813391).
Step 2: Urocanate => 4-Imidazolone-5-propanoate. 4-Imidazolone-5-propanoate <=> Urocanate + H2O (R02914, EC 4.2.1.49). Catalysed by urocanate hydratase: UROC1 (103817038).
Step 3: 4-Imidazolone-5-propanoate => N-Formimino-L-glutamate. 4-Imidazolone-5-propanoate + H2O <=> N-Formimino-L-glutamate (R02288, EC 3.5.2.7). Catalysed by imidazolonepropionase: AMDHD1 (103813392).
Step 4: N-Formimino-L-glutamate => N-Formyl-L-glutamate. Reaction R02286. No gene is listed for this step.
Step 5: N-Formyl-L-glutamate => L-Glutamate. Reaction R00525. No gene is listed for this step.
- Alternative to steps 4-5: N-Formimino-L-glutamate <=> L-Glutamate. 5-Formiminotetrahydrofolate + L-Glutamate <=> Tetrahydrofolate + N-Formimino-L-glutamate (R02287, EC 2.1.2.5). Catalysed by glutamate formiminotransferase / formiminotetrahydrofolate cyclodeaminase: FTCD (103814589), 103824679.

Further reactions
- beta-Alanyl-N(pi)-methyl-L-histidine => N(pi)-Methyl-L-histidine. beta-Alanyl-N(pi)-methyl-L-histidine + H2O <=> beta-Alanine + N(pi)-Methyl-L-histidine (R03288, EC 3.4.13.20). Catalysed by beta-Ala-His dipeptidase: CNDP1 (103815755).
- Imidazole-4-acetaldehyde => Imidazole-4-acetate. Imidazole-4-acetaldehyde + NAD+ + H2O <=> Imidazole-4-acetate + NADH + H+ (R04065, EC 1.2.1.3). Catalysed by aldehyde dehydrogenase (NAD+): ALDH2 (103818306), 103820318, 103825293; aldehyde dehydrogenase family 9 member A1: ALDH9A1 (103823370); aldehyde dehydrogenase family 7 member A1: ALDH7A1 (103821480).
- N-Formyl-L-aspartate => L-Aspartate. N-Formyl-L-aspartate + H2O <=> Formate + L-Aspartate (R00526, EC 3.5.1.15). Catalysed by aspartoacylase: ASPA (103820155).
- Carnosine => L-Histidine. Carnosine + H2O <=> beta-Alanine + L-Histidine (R01166, EC 3.4.13.18, 3.4.13.20). Catalysed by beta-Ala-His dipeptidase: CNDP1; cytosolic nonspecific dipeptidase: CNDP2 (103826354).
- L-Histidine => Histamine. L-Histidine <=> Histamine + CO2 (R01167, EC 4.1.1.22). Catalysed by histidine decarboxylase: HDC (103816036).
- Histamine => N-Methylhistamine. S-Adenosyl-L-methionine + Histamine <=> S-Adenosyl-L-homocysteine + N-Methylhistamine (R02155, EC 2.1.1.8). Catalysed by histamine N-methyltransferase: 103814270.
- N-Methylhistamine => Methylimidazole acetaldehyde. N-Methylhistamine + H2O + Oxygen <=> Methylimidazole acetaldehyde + Ammonia + Hydrogen peroxide (R04674, EC 1.4.3.4). Catalysed by monoamine oxidase: 103815768, 103815769.
- Methylimidazole acetaldehyde => Methylimidazoleacetic acid. Methylimidazole acetaldehyde + NAD+ + H2O <=> Methylimidazoleacetic acid + NADH + H+ (R04996, EC 1.2.1.5). Catalysed by aldehyde dehydrogenase (NAD(P)+): ALDH3B1 (103822172), 103822173.
- Carnosine => beta-Alanyl-N(pi)-methyl-L-histidine. S-Adenosyl-L-methionine + Carnosine <=> S-Adenosyl-L-homocysteine + beta-Alanyl-N(pi)-methyl-L-histidine (R02144, EC 2.1.1.22). Catalysed by carnosine N-methyltransferase: CARNMT1 (103821003); carnosine N-methyltransferase: 103814271.

Compounds on the reference map, across all species
L-Glutamate; 2-Oxoglutarate; L-Aspartate; 5-Phospho-alpha-D-ribose 1-diphosphate; L-Histidine; Carnosine; Histamine; N-Formimino-L-glutamate; Urocanate; L-Histidinol; N-Formyl-L-aspartate; N-Formyl-L-glutamate; L-Histidinol phosphate; N(pi)-Methyl-L-histidine; beta-Alanyl-N(pi)-methyl-L-histidine; 3-(Imidazol-4-yl)-2-oxopropyl phosphate; L-Histidinal; 1-(5-Phospho-D-ribosyl)-ATP; Phosphoribosyl-AMP; Imidazole-4-acetate; Imidazol-5-yl-pyruvate; N-Formimino-L-aspartate; 4-Imidazolone-5-propanoate; 1-(5-Phosphoribosyl)imidazole-4-acetate; D-erythro-1-(Imidazol-4-yl)glycerol 3-phosphate; 1-(5'-Phosphoribosyl)-5-amino-4-imidazolecarboxamide; 5-(5-Phospho-D-ribosylaminoformimino)-1-(5-phosphoribosyl)-imidazole-4-carboxamide; N-(5'-Phospho-D-1'-ribulosylformimino)-5-amino-1-(5''-phospho-D-ribosyl)-4-imidazolecarboxamide; N-Methylhistamine; Imidazole-4-acetaldehyde; (1-Ribosylimidazole)-4-acetate; 4-Imidazolone-5-acetate; 4-(beta-Acetylaminoethyl)imidazole; Hydantoin-5-propionate; Imidazole lactate; Ergothioneine; Thiourocanic acid; 4-Oxoglutaramate; Hercynine; Methylimidazole acetaldehyde; Methylimidazoleacetic acid; N-Carbamyl-L-glutamate; Isoglutamine; Formylisoglutamine; Dihydrourocanate; S-(Hercyn-2-yl)-L-cysteine S-oxide; gamma-L-Glutamyl-S-(hercyn-2-yl)-L-cysteine S-oxide

Modules complete in this genome
- Histidine degradation, histidine => N-formiminoglutamate => glutamate (M00045)

Related pathways
- Pentose phosphate pathway; Purine metabolism; Alanine, aspartate and glutamate metabolism
